Shoot gravitropism: development, growth, and architecture of shoot in response to gravity

Organism: Nymphaea colorata
Source: Plant Reactome R-NCO-9924422; GO: gravitropism (GO:0009630)

Inferred computationally, by protein orthology, from the curated rice pathway; names of forms and residue numbers follow that pathway's proteins.

Parent pathway: Gravitropism under normal or artificial gravity environments
Sub-pathways:
- Gravity sensing and statolith sedimentation
- Strigolactone signaling
- Strigolactone-mediated axillary bud dormancy and suppression of tillering
- Shoot (tiller) formation and regulation of tiller angle
- Regulation of lemma joint development and leaf angle by cytokinin

Members (sub-pathways included) (37): NC12G0097310, NC12G0097380, NC12G0097410, NC12G0097440, NC12G0097490, NC12G0097500, NC12G0097550, NC12G0185900, NC12G0250260, NC12G0250700, NC13G0027470, NC13G0027550, NC13G0028220, NC13G0028850, NC13G0028870, NC1G0107720, NC1G0130780, NC1G0132620, NC2G0054030, NC2G0054280, NC2G0287170, NC3G0224650, NC3G0226160, NC3G0227870, NC3G0230100, NC4G0022870, NC4G0152570, NC4G0237870, NC4G0238060, NC5G0159030, NC5G0201010, NC9G0091640, NC9G0112870, NC9G0170410, NC9G0170440, NC9G0170810, NC9G0171880